Betaine biosynthesis via choline pathway in Scopulibacillus darangshiensis

Class: Amine and polyamine biosynthesis. Proteins placed by automatic annotation (unreviewed entries).

Sub-pathway: betaine aldehyde from choline (cytochrome c reductase route)
Step 1 of 1: choline dehydrogenase (EC 1.1.99.1). Genes: EV207_12241 (A0A4R2NTZ4)
  choline + A = betaine aldehyde + AH2 [RHEA:17433]
